# Phenylalanine, tyrosine and tryptophan biosynthesis - Edwardsiella piscicida EIB202
KEGG pathway etr00400
Organism: Edwardsiella piscicida EIB202 (Prokaryotes > Bacteria > Enterobacteria > Edwardsiella)
The steps and any description are KEGG's general ones. This genome's genes are matched to them by orthology.
Class: Metabolism > Amino acid metabolism

[Shikimate pathway, phosphoenolpyruvate + erythrose-4P => chorismate (module M00022, complete in this genome)]
Step 1: Phosphoenolpyruvate + D-Erythrose 4-phosphate => 2-Dehydro-3-deoxy-D-arabino-heptonate 7-phosphate. Phosphoenolpyruvate + D-Erythrose 4-phosphate + H2O <=> 2-Dehydro-3-deoxy-D-arabino-heptonate 7-phosphate + Orthophosphate (R01826, EC 2.5.1.54). Catalysed by 3-deoxy-7-phosphoheptulonate synthase: ETAE_1792, aroG (ETAE_2570), aroF (ETAE_2837).
Step 2: 2-Dehydro-3-deoxy-D-arabino-heptonate 7-phosphate => 3-Dehydroquinate. 2-Dehydro-3-deoxy-D-arabino-heptonate 7-phosphate <=> 3-Dehydroquinate + Orthophosphate (R03083, EC 4.2.3.4). Catalysed by 3-dehydroquinate synthase: aroB (ETAE_3260).
Step 3: 3-Dehydroquinate <=> 3-Dehydroshikimate. 3-Dehydroquinate <=> 3-Dehydroshikimate + H2O (R03084, EC 4.2.1.10). Catalysed by 3-dehydroquinate dehydratase II: ETAE_3144.
Step 4: 3-Dehydroshikimate <=> Shikimate. Shikimate + NADP+ <=> 3-Dehydroshikimate + NADPH + H+ (R02413, EC 1.1.1.25). Catalysed by shikimate dehydrogenase: aroE1 (ETAE_2934), aroE2 (ETAE_3194).
Step 5: Shikimate => Shikimate 3-phosphate. ATP + Shikimate <=> ADP + Shikimate 3-phosphate (R02412, EC 2.7.1.71). Catalysed by shikimate kinase: aroK (ETAE_3261).
Step 6: Shikimate 3-phosphate <=> 5-O-(1-Carboxyvinyl)-3-phosphoshikimate. Phosphoenolpyruvate + Shikimate 3-phosphate <=> Orthophosphate + 5-O-(1-Carboxyvinyl)-3-phosphoshikimate (R03460, EC 2.5.1.19). Catalysed by 3-phosphoshikimate 1-carboxyvinyltransferase: aroA (ETAE_2177).
Step 7: 5-O-(1-Carboxyvinyl)-3-phosphoshikimate => Chorismate. 5-O-(1-Carboxyvinyl)-3-phosphoshikimate <=> Chorismate + Orthophosphate (R01714, EC 4.2.3.5). Catalysed by chorismate synthase: aroC (ETAE_2445).

[Tryptophan biosynthesis, chorismate => tryptophan (module M00023, complete in this genome)]
Step 1: Chorismate => Anthranilate. Chorismate + Ammonia <=> Anthranilate + Pyruvate + H2O (R00985, EC 4.1.3.27). Catalysed by anthranilate synthase component I: trpE (ETAE_1535); anthranilate synthase component II: trpG (ETAE_1534). Alternatively: Chorismate + L-Glutamine <=> Anthranilate + Pyruvate + L-Glutamate (R00986, EC 4.1.3.27). Catalysed by anthranilate synthase component I: trpE; anthranilate synthase component II: trpG.
Step 2: Anthranilate <=> N-(5-Phospho-D-ribosyl)anthranilate. N-(5-Phospho-D-ribosyl)anthranilate + Diphosphate <=> Anthranilate + 5-Phospho-alpha-D-ribose 1-diphosphate (R01073, EC 2.4.2.18). Catalysed by anthranilate phosphoribosyltransferase: trpD (ETAE_1533).
Step 3: N-(5-Phospho-D-ribosyl)anthranilate <=> 1-(2-Carboxyphenylamino)-1-deoxy-D-ribulose 5-phosphate (R03509, EC 5.3.1.24). Catalysed by indole-3-glycerol phosphate synthase / phosphoribosylanthranilate isomerase: trpC (ETAE_1532).
Step 4: 1-(2-Carboxyphenylamino)-1-deoxy-D-ribulose 5-phosphate <=> Indoleglycerol phosphate. 1-(2-Carboxyphenylamino)-1-deoxy-D-ribulose 5-phosphate <=> Indoleglycerol phosphate + CO2 + H2O (R03508, EC 4.1.1.48). Catalysed by indole-3-glycerol phosphate synthase / phosphoribosylanthranilate isomerase: trpC.
Step 5: Indoleglycerol phosphate <=> L-Tryptophan. L-Serine + Indoleglycerol phosphate <=> L-Tryptophan + D-Glyceraldehyde 3-phosphate + H2O (R02722, EC 4.2.1.20). Catalysed by tryptophan synthase alpha chain: trpA (ETAE_1530); tryptophan synthase beta chain: trpB (ETAE_1531).

[Phenylalanine biosynthesis, chorismate => phenylpyruvate => phenylalanine (module M00024, complete in this genome)]
Step 1: Chorismate <=> Prephenate (R01715, EC 5.4.99.5). Catalysed by chorismate mutase: ETAE_3049; chorismate mutase / prephenate dehydratase: pheA (ETAE_2835); chorismate mutase / prephenate dehydrogenase: tyrA (ETAE_2836).
Step 2: Prephenate => Phenylpyruvate. Prephenate <=> Phenylpyruvate + H2O + CO2 (R01373, EC 4.2.1.51). Catalysed by chorismate mutase / prephenate dehydratase: pheA.
Step 3: Phenylpyruvate <=> L-Phenylalanine. L-Phenylalanine + 2-Oxoglutarate <=> Phenylpyruvate + L-Glutamate (R00694, EC 2.6.1.1, 2.6.1.57, 2.6.1.9). Catalysed by aspartate aminotransferase: aspC (ETAE_1238); histidinol-phosphate aminotransferase: ETAE_0446, hisC (ETAE_2277); aromatic-amino-acid transaminase: ETAE_3187.

[Tyrosine biosynthesis, chorismate => HPP => tyrosine (module M00025, complete in this genome)]
Step 1: Chorismate <=> Prephenate. Reaction R01715 (ETAE_3049, pheA, tyrA), as in step 1 of module M00024.
Step 2: Prephenate <=> 3-(4-Hydroxyphenyl)pyruvate. Prephenate + NAD+ <=> 3-(4-Hydroxyphenyl)pyruvate + CO2 + NADH + H+ (R01728, EC 1.3.1.12). Catalysed by chorismate mutase / prephenate dehydrogenase: tyrA.
Step 3: 3-(4-Hydroxyphenyl)pyruvate <=> L-Tyrosine. L-Tyrosine + 2-Oxoglutarate <=> 3-(4-Hydroxyphenyl)pyruvate + L-Glutamate (R00734, EC 2.6.1.1, 2.6.1.57, 2.6.1.9). Catalysed by aspartate aminotransferase: aspC; histidinol-phosphate aminotransferase: ETAE_0446, hisC; aromatic-amino-acid transaminase: ETAE_3187.

[Further reactions]
Prephenate => L-Arogenate. Oxaloacetate + L-Arogenate <=> L-Aspartate + Prephenate (R01731, EC 2.6.1.57). Catalysed by aromatic-amino-acid transaminase: ETAE_3187.
L-Arogenate => L-Phenylalanine. L-Arogenate <=> L-Phenylalanine + H2O + CO2 (R00691, EC 4.2.1.51). Catalysed by chorismate mutase / prephenate dehydratase: pheA.
Indoleglycerol phosphate <=> Indole. Indoleglycerol phosphate <=> Indole + D-Glyceraldehyde 3-phosphate (R02340, EC 4.2.1.20). Catalysed by tryptophan synthase alpha chain: trpA; tryptophan synthase beta chain: trpB.
Indole => L-Tryptophan. L-Serine + Indole <=> L-Tryptophan + H2O (R00674, EC 4.2.1.20). Catalysed by tryptophan synthase alpha chain: trpA; tryptophan synthase beta chain: trpB.

[Compounds on the reference map, across all species]
Phosphoenolpyruvate; L-Tryptophan; L-Phenylalanine; L-Tyrosine; Anthranilate; 5-Phospho-alpha-D-ribose 1-diphosphate; Phenylpyruvate; 3,4-Dihydroxybenzoate; Chorismate; Prephenate; D-Erythrose 4-phosphate; Quinate; D-Fructose 1,6-bisphosphate; L-Aspartate 4-semialdehyde; Indole; Shikimate; 3-Hydroxybenzoate; L-Arogenate; 3-Dehydroquinate; D-Fructose 1-phosphate; 3-(4-Hydroxyphenyl)pyruvate; 5-O-(1-Carboxyvinyl)-3-phosphoshikimate; 1-(2-Carboxyphenylamino)-1-deoxy-D-ribulose 5-phosphate; 3-Dehydroshikimate; Shikimate 3-phosphate; Indoleglycerol phosphate; N-(5-Phospho-D-ribosyl)anthranilate; 2-Dehydro-3-deoxy-D-arabino-heptonate 7-phosphate; 6-Deoxy-5-ketofructose 1-phosphate; 2-Amino-3,7-dideoxy-D-threo-hept-6-ulosonic acid; L-Homophenylalanine; 2-Oxo-4-phenylbutyric acid; 2-Benzylmalic acid; 3-Benzylmalic acid; (4R,5R)-4,5-Dihydroxycyclohexa-1(6),2-diene-1-carboxylate

[Modules complete in this genome]
Shikimate pathway, phosphoenolpyruvate + erythrose-4P => chorismate (M00022)
Tryptophan biosynthesis, chorismate => tryptophan (M00023)
Phenylalanine biosynthesis, chorismate => phenylpyruvate => phenylalanine (M00024)
Tyrosine biosynthesis, chorismate => HPP => tyrosine (M00025)

[Related pathways]
Glycolysis / Gluconeogenesis; Pentose phosphate pathway; Ubiquinone and other terpenoid-quinone biosynthesis; Tyrosine metabolism; Phenylalanine metabolism; Benzoate degradation; Tryptophan metabolism; Carbon fixation by Calvin cycle; Folate biosynthesis; Biosynthesis of siderophore group nonribosomal peptides
